Propanoyl-CoA degradation in Aquibium oceanicum

Class: Metabolic intermediate metabolism. Proteins placed by automatic annotation (unreviewed entries).

Sub-pathway: succinyl-CoA from propanoyl-CoA
Step 1 of 3: propionyl-CoA carboxylase (EC 6.4.1.3). Genes: BSQ44_14045 (A0A1L3SSP8)
  propanoyl-CoA + hydrogencarbonate + ATP = (S)-methylmalonyl-CoA + ADP + phosphate + H(+) [RHEA:23720]
